A KEGG organism pathway
Organism: Herbaspirillum sp. meg3 (Prokaryotes > Bacteria > Betaproteobacteria > Herbaspirillum)
Derived from the reference map by orthology, which does not show that the pathway is active here.

Reaction sequence 1:
1. Palmitoyl-CoA => trans-Hexadec-2-enoyl-CoA. Palmitoyl-CoA + FAD <=> trans-Hexadec-2-enoyl-CoA + FADH2 (R01279, EC 1.3.8.7, 1.3.99.-). Catalysed by acyl-CoA dehydrogenase: hmeg3_12910; acyl-CoA dehydrogenase: hmeg3_05205.
2. trans-Hexadec-2-enoyl-CoA <=> (S)-3-Hydroxyhexadecanoyl-CoA. (S)-3-Hydroxyhexadecanoyl-CoA <=> trans-Hexadec-2-enoyl-CoA + H2O (R04738, EC 4.2.1.17). Catalysed by enoyl-CoA hydratase: hmeg3_04480.
3. (S)-3-Hydroxyhexadecanoyl-CoA <=> 3-Oxopalmitoyl-CoA. (S)-3-Hydroxyhexadecanoyl-CoA + NAD+ <=> 3-Oxopalmitoyl-CoA + NADH + H+ (R04737, EC 1.1.1.35). Catalysed by 3-hydroxyacyl-CoA dehydrogenase: hmeg3_22350.
4. 3-Oxopalmitoyl-CoA <=> Tetradecanoyl-CoA + Acetyl-CoA. Tetradecanoyl-CoA + Acetyl-CoA <=> CoA + 3-Oxopalmitoyl-CoA (R03991, EC 2.3.1.16). Catalysed by acetyl-CoA acyltransferase: hmeg3_22345.
5. Tetradecanoyl-CoA => trans-Tetradec-2-enoyl-CoA. Tetradecanoyl-CoA + FAD <=> trans-Tetradec-2-enoyl-CoA + FADH2 (R03990, EC 1.3.8.7, 1.3.99.-). Catalysed by acyl-CoA dehydrogenase: hmeg3_12910; acyl-CoA dehydrogenase: hmeg3_05205.
6. trans-Tetradec-2-enoyl-CoA <=> (S)-3-Hydroxytetradecanoyl-CoA. (S)-3-Hydroxytetradecanoyl-CoA <=> trans-Tetradec-2-enoyl-CoA + H2O (R04740, EC 4.2.1.17). Catalysed by enoyl-CoA hydratase: hmeg3_04480.
7. (S)-3-Hydroxytetradecanoyl-CoA <=> 3-Oxotetradecanoyl-CoA. (S)-3-Hydroxytetradecanoyl-CoA + NAD+ <=> 3-Oxotetradecanoyl-CoA + NADH (R04739, EC 1.1.1.35). Catalysed by 3-hydroxyacyl-CoA dehydrogenase: hmeg3_22350.
8. 3-Oxotetradecanoyl-CoA <=> Lauroyl-CoA + Acetyl-CoA. Lauroyl-CoA + Acetyl-CoA <=> CoA + 3-Oxotetradecanoyl-CoA (R03858, EC 2.3.1.16). Catalysed by acetyl-CoA acyltransferase: hmeg3_22345.
9. Lauroyl-CoA => 2-trans-Dodecenoyl-CoA. Lauroyl-CoA + FAD <=> 2-trans-Dodecenoyl-CoA + FADH2 (R03857, EC 1.3.8.7, 1.3.99.-). Catalysed by acyl-CoA dehydrogenase: hmeg3_12910; acyl-CoA dehydrogenase: hmeg3_05205.
10. 2-trans-Dodecenoyl-CoA <=> (S)-3-Hydroxydodecanoyl-CoA. (S)-3-Hydroxydodecanoyl-CoA <=> 2-trans-Dodecenoyl-CoA + H2O (R04170, EC 4.2.1.17). Catalysed by enoyl-CoA hydratase: hmeg3_04480.
11. (S)-3-Hydroxydodecanoyl-CoA <=> 3-Oxododecanoyl-CoA. (S)-3-Hydroxydodecanoyl-CoA + NAD+ <=> 3-Oxododecanoyl-CoA + NADH + H+ (R04741, EC 1.1.1.35). Catalysed by 3-hydroxyacyl-CoA dehydrogenase: hmeg3_22350.
12. 3-Oxododecanoyl-CoA <=> Decanoyl-CoA + Acetyl-CoA. Decanoyl-CoA + Acetyl-CoA <=> CoA + 3-Oxododecanoyl-CoA (R04742, EC 2.3.1.16). Catalysed by acetyl-CoA acyltransferase: hmeg3_22345.
13. Decanoyl-CoA => trans-Dec-2-enoyl-CoA. Decanoyl-CoA + FAD <=> trans-Dec-2-enoyl-CoA + FADH2 (R04754, EC 1.3.8.7, 1.3.99.-). Catalysed by acyl-CoA dehydrogenase: hmeg3_12910; acyl-CoA dehydrogenase: hmeg3_05205.
14. trans-Dec-2-enoyl-CoA <=> (S)-Hydroxydecanoyl-CoA. (S)-Hydroxydecanoyl-CoA <=> trans-Dec-2-enoyl-CoA + H2O (R04744, EC 4.2.1.17). Catalysed by enoyl-CoA hydratase: hmeg3_04480.
15. (S)-Hydroxydecanoyl-CoA <=> 3-Oxodecanoyl-CoA. (S)-Hydroxydecanoyl-CoA + NAD+ <=> 3-Oxodecanoyl-CoA + NADH + H+ (R04743, EC 1.1.1.35). Catalysed by 3-hydroxyacyl-CoA dehydrogenase: hmeg3_22350.
16. 3-Oxodecanoyl-CoA <=> Octanoyl-CoA + Acetyl-CoA. Octanoyl-CoA + Acetyl-CoA <=> CoA + 3-Oxodecanoyl-CoA (R03778, EC 2.3.1.16). Catalysed by acetyl-CoA acyltransferase: hmeg3_22345.
17. Octanoyl-CoA => trans-Oct-2-enoyl-CoA. Octanoyl-CoA + FAD <=> trans-Oct-2-enoyl-CoA + FADH2 (R03777, EC 1.3.8.7, 1.3.99.-). Catalysed by acyl-CoA dehydrogenase: hmeg3_12910; acyl-CoA dehydrogenase: hmeg3_05205.
18. trans-Oct-2-enoyl-CoA <=> (S)-3-Hydroxyoctanoyl-CoA. (S)-3-Hydroxyoctanoyl-CoA <=> trans-Oct-2-enoyl-CoA + H2O (R04746, EC 4.2.1.17). Catalysed by enoyl-CoA hydratase: hmeg3_04480.
19. (S)-3-Hydroxyoctanoyl-CoA <=> 3-Oxooctanoyl-CoA. (S)-3-Hydroxyoctanoyl-CoA + NAD+ <=> 3-Oxooctanoyl-CoA + NADH + H+ (R04745, EC 1.1.1.35). Catalysed by 3-hydroxyacyl-CoA dehydrogenase: hmeg3_22350.
20. 3-Oxooctanoyl-CoA <=> Hexanoyl-CoA + Acetyl-CoA. Hexanoyl-CoA + Acetyl-CoA <=> CoA + 3-Oxooctanoyl-CoA (R04747, EC 2.3.1.16). Catalysed by acetyl-CoA acyltransferase: hmeg3_22345.
21. Hexanoyl-CoA => trans-Hex-2-enoyl-CoA. Hexanoyl-CoA + FAD <=> trans-Hex-2-enoyl-CoA + FADH2 (R04751, EC 1.3.8.7, 1.3.99.-). Catalysed by acyl-CoA dehydrogenase: hmeg3_12910; acyl-CoA dehydrogenase: hmeg3_05205.
22. trans-Hex-2-enoyl-CoA <=> (S)-Hydroxyhexanoyl-CoA. (S)-Hydroxyhexanoyl-CoA <=> trans-Hex-2-enoyl-CoA + H2O (R04749, EC 4.2.1.17). Catalysed by enoyl-CoA hydratase: hmeg3_04480.
23. (S)-Hydroxyhexanoyl-CoA <=> 3-Oxohexanoyl-CoA. (S)-Hydroxyhexanoyl-CoA + NAD+ <=> 3-Oxohexanoyl-CoA + NADH + H+ (R04748, EC 1.1.1.35). Catalysed by 3-hydroxyacyl-CoA dehydrogenase: hmeg3_22350.
24. 3-Oxohexanoyl-CoA <=> Butanoyl-CoA + Acetyl-CoA. Acetyl-CoA + Butanoyl-CoA <=> CoA + 3-Oxohexanoyl-CoA (R01177, EC 2.3.1.16, 2.3.1.9). Catalysed by acetyl-CoA C-acetyltransferase: hmeg3_00605, hmeg3_01120, hmeg3_04875, hmeg3_16415, hmeg3_22370; acetyl-CoA acyltransferase: hmeg3_22345.
25. Butanoyl-CoA => Crotonoyl-CoA. Butanoyl-CoA + FAD <=> FADH2 + Crotonoyl-CoA (R01175, EC 1.3.8.7, 1.3.99.-). Catalysed by acyl-CoA dehydrogenase: hmeg3_12910; acyl-CoA dehydrogenase: hmeg3_05205.
26. Crotonoyl-CoA <=> (S)-3-Hydroxybutanoyl-CoA. (S)-3-Hydroxybutanoyl-CoA <=> Crotonoyl-CoA + H2O (R03026, EC 4.2.1.17). Catalysed by enoyl-CoA hydratase: hmeg3_04480.
27. (S)-3-Hydroxybutanoyl-CoA <=> Acetoacetyl-CoA. (S)-3-Hydroxybutanoyl-CoA + NAD+ <=> Acetoacetyl-CoA + NADH + H+ (R01975, EC 1.1.1.35). Catalysed by 3-hydroxyacyl-CoA dehydrogenase: hmeg3_22350.
28. Acetoacetyl-CoA <=> Acetyl-CoA. 2 Acetyl-CoA <=> CoA + Acetoacetyl-CoA (R00238, EC 2.3.1.16, 2.3.1.9). Catalysed by acetyl-CoA C-acetyltransferase: hmeg3_00605, hmeg3_01120, hmeg3_04875, hmeg3_16415, hmeg3_22370; acetyl-CoA acyltransferase: hmeg3_22345.

Further reactions:
* Hexadecanoic acid <=> Palmitoyl-CoA. ATP + Hexadecanoic acid + CoA <=> AMP + Palmitoyl-CoA + Diphosphate (R01280, EC 6.2.1.3). Catalysed by long-chain-fatty-acid---CoA ligase: hmeg3_04630, hmeg3_10540.
* Primary alcohol <=> Aldehyde. Primary alcohol + NAD+ <=> Aldehyde + NADH + H+ (R00623, EC 1.1.1.1). Catalysed by S-(hydroxymethyl)glutathione dehydrogenase / alcohol dehydrogenase: hmeg3_12860; alcohol dehydrogenase, propanol-preferring: hmeg3_11490.
* Aldehyde <=> Fatty acid. Aldehyde + NAD+ + H2O <=> Fatty acid + NADH + H+ (R00631, EC 1.2.1.3). Catalysed by aldehyde dehydrogenase (NAD+): hmeg3_03795, hmeg3_10690, hmeg3_18145.

Name of this pathway: Fatty acid degradation - Herbaspirillum sp. meg3
KEGG pathway hee00071
Class: Metabolism > Lipid metabolism

Modules complete in this genome:
* beta-Oxidation, acyl-CoA synthesis (M00086)
* beta-Oxidation (M00087)
